KDO(2)-lipid A biosynthesis in Bartonella bovis 91-4

Class: Glycolipid biosynthesis. Proteins placed by automatic annotation (unreviewed entries).

Other members. Genes: acpP (BBbe_04630, N6UPW7), acpP2 (BBbe_05780, N6VGA2)
